L-serine biosynthesis in Tractidigestivibacter scatoligenes

Class: Amino-acid biosynthesis. Proteins placed by automatic annotation (unreviewed entries).

Sub-pathway: L-serine from 3-phospho-D-glycerate
Step 2 of 3: phosphoserine transaminase (EC 2.6.1.52). Genes: serC (AUL39_04875, A0A117J4F9)
  O-phospho-L-serine + 2-oxoglutarate = 3-phosphooxypyruvate + L-glutamate [RHEA:14329]
  4-(phosphooxy)-L-threonine + 2-oxoglutarate = (R)-3-hydroxy-2-oxo-4-phosphooxybutanoate + L-glutamate [RHEA:16573]
